LPS lipid A biosynthesis in Polynucleobacter brandtiae

Class: Bacterial outer membrane biogenesis. Proteins placed by automatic annotation (unreviewed entries).

Member: glucosamine-1-phosphate N-acetyltransferase (EC 2.3.1.157); UDP-N-acetylglucosamine diphosphorylase (EC 2.7.7.23). Genes: glmU (B0G85_1555, A0A2M8VQK6)
  alpha-D-glucosamine 1-phosphate + acetyl-CoA = N-acetyl-alpha-D-glucosamine 1-phosphate + CoA + H(+) [RHEA:13725]
  N-acetyl-alpha-D-glucosamine 1-phosphate + UTP + H(+) = UDP-N-acetyl-alpha-D-glucosamine + diphosphate [RHEA:13509]
Member: UDP-3-O-(3-hydroxymyristoyl)glucosamine N-acyltransferase (EC 2.3.1.191). Genes: lpxD (B0G85_0438, A0A2M8VYW9)
  a UDP-3-O-[(3R)-3-hydroxyacyl]-alpha-D-glucosamine + a (3R)-hydroxyacyl-[ACP] = a UDP-2-N,3-O-bis[(3R)-3-hydroxyacyl]-alpha-D-glucosamine + holo-[ACP] + H(+) [RHEA:53836]
Member: lipid-A-disaccharide synthase (EC 2.4.1.182). Genes: lpxB (B0G85_0435, A0A2M8VYX5)
  a lipid X + a UDP-2-N,3-O-bis[(3R)-3-hydroxyacyl]-alpha-D-glucosamine = a lipid A disaccharide + UDP + H(+) [RHEA:67828]
